A KEGG organism pathway
Organism: Paenibacillus naphthalenovorans (Prokaryotes > Bacteria > Bacilli > Paenibacillus)
Projected from a reference pathway through KEGG orthologs, so not all of it need apply to this organism.

## Reactions
* Acetyl-CoA <=> Acetoacetyl-CoA. 2 Acetyl-CoA <=> CoA + Acetoacetyl-CoA (R00238, EC 2.3.1.9). Catalysed by acetyl-CoA C-acetyltransferase: IJ22_22280, IJ22_26970.
* Succinate semialdehyde => Succinate. Succinate semialdehyde + NAD+ + H2O <=> Succinate + NADH + H+ (R00713, EC 1.2.1.16). Catalysed by succinate-semialdehyde dehydrogenase / glutarate-semialdehyde dehydrogenase: IJ22_22170, IJ22_33430, IJ22_51950.
* Succinate semialdehyde => Succinate. Succinate semialdehyde + NADP+ + H2O <=> Succinate + NADPH + H+ (R00714, EC 1.2.1.16, 1.2.1.79). Catalysed by succinate-semialdehyde dehydrogenase / glutarate-semialdehyde dehydrogenase: IJ22_22170, IJ22_33430, IJ22_51950.
* Propan-2-ol <=> Acetone. Propan-2-ol + NAD+ <=> Acetone + NADH + H+ (R10703, EC 1.1.1.-). Catalysed by alcohol dehydrogenase: IJ22_05100.
* Succinate <=> Fumarate. Quinone + Succinate <=> Hydroquinone + Fumarate (R02164, EC 1.3.5.1). Catalysed by succinate dehydrogenase flavoprotein subunit: IJ22_30800; succinate dehydrogenase iron-sulfur subunit: IJ22_30790; succinate dehydrogenase cytochrome b subunit: IJ22_30810.
* (R)-Malate <=> Pyruvate. (R)-Malate + NAD+ <=> Pyruvate + CO2 + NADH + H+ (R00215, EC 1.1.1.83). Catalysed by tartrate dehydrogenase/decarboxylase / D-malate dehydrogenase: IJ22_14140, IJ22_16870.
* Pyruvate => (S)-2-Acetolactate. (S)-2-Acetolactate + CO2 <=> 2 Pyruvate (R00226, EC 2.2.1.6). Catalysed by acetolactate synthase I/II/III large subunit: IJ22_07760, IJ22_24410, IJ22_37340, IJ22_50160, IJ22_51430; acetolactate synthase I/III small subunit: IJ22_37330.
* (R)-Acetoin <=> (R,R)-Butane-2,3-diol. (R,R)-Butane-2,3-diol + NAD+ <=> (R)-Acetoin + NADH + H+ (R02946, EC 1.1.1.4). Catalysed by (R,R)-butanediol dehydrogenase / meso-butanediol dehydrogenase / diacetyl reductase: IJ22_03950, IJ22_26500, IJ22_26630.
* Diacetyl => (R)-Acetoin. (R)-Acetoin + NAD+ <=> Diacetyl + NADH + H+ (R02855, EC 1.1.1.303). Catalysed by (R,R)-butanediol dehydrogenase / meso-butanediol dehydrogenase / diacetyl reductase: IJ22_03950, IJ22_26500, IJ22_26630.
* Pyruvate => Acetyl-CoA. 2 Reduced ferredoxin + Acetyl-CoA + CO2 + 2 H+ <=> 2 Oxidized ferredoxin + Pyruvate + CoA (R01196, EC 1.2.7.1, 1.2.7.11). Catalysed by pyruvate ferredoxin oxidoreductase alpha subunit: IJ22_16590; pyruvate ferredoxin oxidoreductase gamma subunit: IJ22_16600; 2-oxoglutarate/2-oxoacid ferredoxin oxidoreductase subunit alpha: IJ22_13410; 2-oxoglutarate/2-oxoacid ferredoxin oxidoreductase subunit beta: IJ22_13420.
* Butanal => Butanoyl-CoA. Butanal + CoA + NAD+ <=> Butanoyl-CoA + NADH + H+ (R01172, EC 1.2.1.10). Catalysed by acetaldehyde dehydrogenase: IJ22_00680, IJ22_35280, IJ22_48580.
* Crotonoyl-CoA <=> (S)-3-Hydroxybutanoyl-CoA. (S)-3-Hydroxybutanoyl-CoA <=> Crotonoyl-CoA + H2O (R03026, EC 4.2.1.150). Catalysed by short-chain-enoyl-CoA hydratase: IJ22_14510, IJ22_27030, IJ22_33170, IJ22_33380.
* (S)-3-Hydroxybutanoyl-CoA <=> Acetoacetyl-CoA. (S)-3-Hydroxybutanoyl-CoA + NAD+ <=> Acetoacetyl-CoA + NADH + H+ (R01975, EC 1.1.1.35). Catalysed by 3-hydroxyacyl-CoA dehydrogenase: IJ22_36090.
* (S)-3-Hydroxybutanoyl-CoA <=> Acetoacetyl-CoA. (S)-3-Hydroxybutanoyl-CoA + NADP+ <=> Acetoacetyl-CoA + NADPH + H+ (R01976, EC 1.1.1.157). Catalysed by 3-hydroxybutyryl-CoA dehydrogenase: IJ22_10450, IJ22_14500, IJ22_22160, IJ22_33200, IJ22_33210, IJ22_51930.
* (R)-3-Hydroxybutanoyl-CoA <=> Crotonoyl-CoA. (R)-3-Hydroxybutanoyl-CoA <=> Crotonoyl-CoA + H2O (R03027, EC 4.2.1.55). Catalysed by 3-hydroxybutyryl-CoA dehydratase: IJ22_51860.
* Succinyl-CoA <=> Succinate. Succinyl-CoA + Acetate <=> Acetyl-CoA + Succinate (R10343, EC 2.8.3.18). Catalysed by succinyl-CoA:acetate CoA-transferase: IJ22_39920.
* meso-2,3-Butanediol <=> (S)-Acetoin. meso-2,3-Butanediol + NAD+ <=> (S)-Acetoin + NADH + H+ (R10504, EC 1.1.1.-). Catalysed by (R,R)-butanediol dehydrogenase / meso-butanediol dehydrogenase / diacetyl reductase: IJ22_03950, IJ22_26500, IJ22_26630.

## Other genes on the map
* IJ22_13970: subunit
* IJ22_13980: coenzyme
* IJ22_46550: alcohol dehydrogenase [K28749; EC 1.1.1.389]

Name of this pathway: Butanoate metabolism - Paenibacillus naphthalenovorans
KEGG pathway pnp00650
Class: Metabolism > Carbohydrate metabolism
